Gut microbiome atlas model msp_1387: Glycine, serine and threonine metabolism
Organism: unclassified Desulfovibrio (metagenomic species pangenome msp_1387)
14 reactions.
The model file names no subsystems; reactions are grouped by the subsystem or pathway that their identifiers have in BiGG, VMH, KEGG or MetaCyc, so a group may be only a fragment of its pathway.

reaction | equation | compartment | EC | gene rule | PMID
Succinyl-CoA:glycine C-succinyl-transferase(decarboxylating) | CoA + L-2-Amino-acetoacetate -> Acetyl-CoA + Glycine | cytosol | 2.3.1.29, 2.3.1.37 | - | -
Glycine:2-oxoglutarate aminotransferase | 2-Oxoglutarate + Glycine <-> L-Glutamate + Glyoxalate | cytosol | 2.6.1.4 | - | -
L-Serine:glyoxylate aminotransferase | Glyoxalate + L-Serine <-> Glycine + Hydroxypyruvate | cytosol | 2.6.1.45 | - | -
L-Threonine acetaldehyde-lyase | Glycine + Acetaldehyde -> L-Threonine | cytosol | 4.1.2.5 | - | -
L-Serine:pyruvate aminotransferase | Pyruvate + L-Serine <-> L-Alanine + Hydroxypyruvate | cytosol | 2.6.1.51 | - | -
ATP:L-aspartate 4-phosphotransferase | ATP + L-Aspartate + H+ <-> ADP + 4-Phospho-L-aspartate | cytosol | 2.7.2.4 | - | -
L-Aspartate-4-semialdehyde:NADP+ oxidoreductase (phosphorylating) | NADP + Phosphate + L-Aspartate4-semialdehyde <-> NADPH + 4-Phospho-L-aspartate | cytosol | 1.2.1.11 | - | -
O-Phospho-L-homoserine phospho-lyase (adding water) | H2O + O-Phospho-L-homoserine -> Phosphate + H+ + L-Threonine | cytosol | 4.2.3.1, 4.2.99.2 | - | -
3-Phospho-D-glycerate:NAD+ 2-oxidoreductase | NADH + H+ + 3-Phosphonooxypyruvate -> NAD + 3-Phosphoglycerate | cytosol | 1.1.1.95 | - | -
L-Serine hydro-lyase (adding indoleglycerol-phosphate) | L-Serine + Indoleglycerol phosphate -> H2O + L-Tryptophan + Glyceraldehyde3-phosphate | cytosol | 4.2.1.20 | - | -
L-Allothreonine acetaldehyde-lyase | L-Allothreonine -> Glycine + Acetaldehyde | cytosol | 4.1.2.5 | - | -
CDPdiacylglycerol:L-serine 3-O-phosphatidyltransferase | L-Serine + CDP-diacylglycerol -> CMP + H+ + ps_BS | cytosol | 2.7.8.8 | - | -
S-aminomethyldihydrolipoylprotein:(6S)-tetrahydrofolate | Tetrahydrofolate + S-Aminomethyldihydrolipoylprotein <-> NH3 + 5-10-Methylenetetrahydrofolate + Dihydrolipolprotein | cytosol | 2.1.2.10 | - | -
dihydrolipoylprotein:NAD+ oxidoreductase | NAD + Dihydrolipolprotein <-> NADH + H+ + Lipoylprotein | cytosol | 1.8.1.4 | - | -